One subsystem of EMBL GEMs Ectothiorhodospira magna B7 7, a genome-scale metabolic model of Ectothiorhodospira magna B7 7: 42 reactions and 15 genes.
The model file names no subsystems; reactions are grouped by the subsystem or pathway that their identifiers have in BiGG, VMH, KEGG or MetaCyc, so a group may be only a fragment of its pathway.

reaction | equation | compartment | EC | gene rule | PMID
Acyl-CoA dehydrogenase (decanoyl-CoA) | Decanoyl-CoA (n-C10:0CoA) + FAD ⇌ Trans-Dec-2-enoyl-CoA + FADH2 | cytosol | 1.3.99.3 | - | -
3-hydroxyacyl-CoA dehydratase (3-hydroxydecanoyl-CoA) | (S)-3-Hydroxydecanoyl-CoA ⇌ Trans-Dec-2-enoyl-CoA + H2O | cytosol | 4.2.1.74 | - | -
Acyl-CoA dehydrogenase (dodecanoyl-CoA) | Dodecanoyl-CoA (n-C12:0CoA) + FAD → Trans-Dodec-2-enoyl-CoA + FADH2 | cytosol | 1.3.99.3 | - | -
3-hydroxyacyl-CoA dehydratase (3-hydroxydodecanoyl-CoA) | (S)-3-Hydroxydodecanoyl-CoA ⇌ Trans-Dodec-2-enoyl-CoA + H2O | cytosol | 4.2.1.74 | - | -
Acyl-CoA dehydrogenase (tetradecanoyl-CoA) | FAD + Tetradecanoyl-CoA (n-C14:0CoA) ⇌ FADH2 + Trans-Tetradec-2-enoyl-CoA | cytosol | 1.3.99.3 | - | -
3-cis-2-trans-enoyl-CoA isomerase | Tetradecenoyl-CoA (n-C14:1CoA) ⇌ Trans-Tetradec-2-enoyl-CoA | cytosol | 5.3.3.8 | WP_090207113.1 | -
3-hydroxyacyl-CoA dehydratase (3-hydroxytetradecanoyl-CoA) | (S)-3-Hydroxytetradecanoyl-CoA ⇌ H2O + Trans-Tetradec-2-enoyl-CoA | cytosol | 4.2.1.74 | - | -
Acyl-CoA dehydrogenase (octadecanoyl-CoA) | FAD + Stearoyl-CoA (n-C18:0CoA) ⇌ FADH2 + Trans-Octadec-2-enoyl-CoA | cytosol | - | - | -
3-cis-2-trans-enoyl-CoA isomerase | Octadecenoyl-CoA (n-C18:1CoA) ⇌ Trans-Octadec-2-enoyl-CoA | cytosol | 5.3.3.8 | WP_090207113.1 | -
3-hydroxyacyl-CoA dehydratase (3-hydroxyoctadecanoyl-CoA) | (S)-3-Hydroxyoctadecanoyl-CoA ⇌ H2O + Trans-Octadec-2-enoyl-CoA | cytosol | 4.2.1.134 | - | -
3-cis-2-trans-enoyl-CoA isomerase | Hexadecenoyl-CoA (n-C16:1CoA) ⇌ Trans-Hexadec-2-enoyl-CoA | cytosol | 5.3.3.8 | WP_090207113.1 | -
Acyl-CoA dehydrogenase (hexadecanoyl-CoA) | FAD + Palmitoyl-CoA (n-C16:0CoA) ⇌ FADH2 + Trans-Hexadec-2-enoyl-CoA | cytosol | 1.3.99.3 | - | -
3-hydroxyacyl-CoA dehydratase (3-hydroxybutanoyl-CoA) | (S)-3-Hydroxybutanoyl-CoA ⇌ Crotonoyl-CoA + H2O | cytosol | 4.2.1.55 | - | -
3-hydroxyacyl-CoA dehydrogenase (acetoacetyl-CoA) | (S)-3-Hydroxybutanoyl-CoA + NAD+ → Acetoacetyl-CoA + H+ + NADH | cytosol | 1.1.1.35 | WP_090207113.1 | -
Acetyl-CoA C-acetyltransferase | 2 Acetyl-CoA ⇌ Acetoacetyl-CoA + CoA | cytosol | 2.3.1.9 | WP_090208416.1 | -
3-hydroxyacyl-CoA dehydrogenase (3-oxodecanoyl-CoA) | (S)-3-Hydroxydecanoyl-CoA + NAD+ → 3-Oxodecanoyl-CoA + H+ + NADH | cytosol | 1.1.1.35 | WP_090207113.1 | -
Acetyl-CoA C-acyltransferase (octanoyl-CoA) (r) | Acetyl-CoA + Octanoyl-CoA (n-C8:0CoA) ⇌ 3-Oxodecanoyl-CoA + CoA | cytosol | 2.3.1.9 | - | -
3-hydroxyacyl-CoA dehydrogenase (3-oxododecanoyl-CoA) | (S)-3-Hydroxydodecanoyl-CoA + NAD+ → 3-Oxododecanoyl-CoA + H+ + NADH | cytosol | 1.1.1.35 | WP_090207113.1 | -
3-hydroxyacyl-CoA dehydrogenase (3-oxotetradecanoyl-CoA) | (S)-3-Hydroxytetradecanoyl-CoA + NAD+ → 3-Oxotetradecanoyl-CoA + H+ + NADH | cytosol | 1.1.1.35 | WP_090207113.1 | -
Acetyl-CoA C-acyltransferase (dodecanoyl-CoA) (r) | Acetyl-CoA + Dodecanoyl-CoA (n-C12:0CoA) ⇌ 3-Oxotetradecanoyl-CoA + CoA | cytosol | 2.3.1.9 | - | -
3-hydroxyacyl-CoA dehydrogenase (3-oxooctadecanoyl-CoA) | (S)-3-Hydroxyoctadecanoyl-CoA + NAD+ → 3-Oxooctadecanoyl-CoA + H+ + NADH | cytosol | 1.1.1.35 | WP_090207113.1 | -
Acetyl-CoA acyltransferase (hexadecanoyl-CoA), (r) | 3-Oxooctadecanoyl-CoA + CoA ⇌ Acetyl-CoA + Palmitoyl-CoA (n-C16:0CoA) | cytosol | - | - | -
Acetyl-CoA C-acyltransferase (butanoyl-CoA) (r) | Acetyl-CoA + Butanoyl-CoA ⇌ 3-Oxohexanoyl-CoA + CoA | cytosol | 2.3.1.9 | - | -
3-hydroxyacyl-CoA dehydrogenase (3-oxohexanoyl-CoA) | 3-Oxohexanoyl-CoA + H+ + NADH ⇌ (S)-3-Hydroxyhexanoyl-CoA + NAD+ | cytosol | 1.1.1.35 | - | -
3-hydroxyacyl-CoA dehydrogenase (3-oxohexanoyl-CoA) | (S)-3-Hydroxyhexanoyl-CoA + NAD+ → 3-Oxohexanoyl-CoA + H+ + NADH | cytosol | 1.1.1.35 | WP_090207113.1 | -
Acetyl-CoA C-acyltransferase (hexanoyl-CoA) (r) | Acetyl-CoA + Hexanoyl-CoA (n-C6:0CoA) ⇌ 3-Oxooctanoyl-CoA + CoA | cytosol | 2.3.1.9 | - | -
3-hydroxyacyl-CoA dehydrogenase (3-oxooctanoyl-CoA) | 3-Oxooctanoyl-CoA + H+ + NADH ⇌ (S)-3-Hydroxyoctanoyl-CoA + NAD+ | cytosol | 1.1.1.35 | - | -
3-hydroxyacyl-CoA dehydrogenase (3-oxooctanoyl-CoA) | (S)-3-Hydroxyoctanoyl-CoA + NAD+ → 3-Oxooctanoyl-CoA + H+ + NADH | cytosol | 1.1.1.35 | WP_090207113.1 | -
Acetyl-CoA carboxylase | Acetyl-CoA + ATP + Bicarbonate → ADP + H+ + Malonyl-CoA + Phosphate | cytosol | 6.4.1.2 | WP_090204996.1 and WP_090204999.1 and WP_090206247.1 and WP_090207761.1 | -
Malonyl-CoA-ACP transacylase | Acyl carrier protein + Malonyl-CoA ⇌ CoA + Malonyl-[acyl-carrier protein] | cytosol | 2.3.1.86 | WP_090203659.1 or (WP_090203651.1 and WP_090203659.1) | -
Fatty acid biosynthesis (n-C12:0) | Acetoacetyl-ACP + 14 H+ + 4 Malonyl-[acyl-carrier protein] + 10 NADPH → 4 Acyl carrier protein + 4 CO2 + Dodecanoyl-ACP (n-C12:0ACP) + 5 H2O + 10 NADP+ | cytosol | - | (WP_090203647.1 and WP_090203656.1 and WP_090204764.1 and WP_090206274.1) or (WP_090203647.1 and WP_090203656.1 and WP_090204764.1 and WP_090207970.1) | -
Acetyl-CoA ACP transacylase | Acyl carrier protein + Acetyl-CoA ⇌ Acetyl-ACP + CoA | cytosol | 2.3.1.86 | WP_090203647.1 or WP_090206683.1 or (WP_090203651.1 and WP_090206683.1) | -
Beta-ketoacyl-ACP synthase | Acetyl-ACP + H+ + Malonyl-[acyl-carrier protein] → Acyl carrier protein + Acetoacetyl-ACP + CO2 | cytosol | 2.3.1.86 | WP_090203647.1 | -
Fatty acid biosynthesis (n-C14:0) | Acetoacetyl-ACP + 17 H+ + 5 Malonyl-[acyl-carrier protein] + 12 NADPH → 5 Acyl carrier protein + 5 CO2 + 6 H2O + Myristoyl-ACP (n-C14:0ACP) + 12 NADP+ | cytosol | - | (WP_090203647.1 and WP_090203656.1 and WP_090204764.1 and WP_090206274.1) or (WP_090203647.1 and WP_090203656.1 and WP_090204764.1 and WP_090207970.1) | -
Fatty acid biosynthesis (n-C16:0) | Acetoacetyl-ACP + 20 H+ + 6 Malonyl-[acyl-carrier protein] + 14 NADPH → 6 Acyl carrier protein + 6 CO2 + 7 H2O + 14 NADP+ + Palmitoyl-ACP (n-C16:0ACP) | cytosol | - | (WP_090203647.1 and WP_090203656.1 and WP_090204764.1 and WP_090206274.1) or (WP_090203647.1 and WP_090203656.1 and WP_090204764.1 and WP_090207970.1) | -
3-hydroxy-myristoyl-ACP synthesis | Dodecanoyl-ACP (n-C12:0ACP) + 2 H+ + Malonyl-[acyl-carrier protein] + NADPH → (R)-3-Hydroxytetradecanoyl-[acyl-carrier protein] + Acyl carrier protein + CO2 + NADP+ | cytosol | - | WP_090203647.1 and WP_090203656.1 | -
Beta-ketoacyl-ACP synthase (2) | Acetyl-CoA + H+ + Malonyl-[acyl-carrier protein] → Acetoacetyl-ACP + CO2 + CoA | cytosol | 2.3.1.180 | WP_090203647.1 or WP_090206683.1 | -
Malonyl-ACP decarboxylase | H+ + Malonyl-[acyl-carrier protein] → Acetyl-ACP + CO2 | cytosol | 4.1.1.87 | WP_090203647.1 | -
CDP-Diacylglycerol pyrophostatase (Ecoli) | H2O + 0.02 CDPdiacylglycerol (E coli) → CMP + 2 H+ + 0.02 Phosphatidate (E.coli) | cytosol | - | - | -
CDP-Diacylglycerol synthetase (Ecoli) | CTP + H+ + 0.02 Phosphatidate (E.coli) ⇌ Diphosphate + 0.02 CDPdiacylglycerol (E coli) | cytosol | - | WP_090206293.1 | -
3-hydroxyacyl-CoA dehydrogenase (3-oxohexadecanoyl-CoA) | 3-Oxohexadecanoyl-CoA + H+ + NADH ⇌ (S)-3-Hydroxyhexadecanoyl-CoA + NAD+ | cytosol | 1.1.1.35 | - | -
3-hydroxyacyl-CoA dehydrogenase (3-oxohexadecanoyl-CoA) | (S)-3-Hydroxyhexadecanoyl-CoA + NAD+ → 3-Oxohexadecanoyl-CoA + H+ + NADH | cytosol | 1.1.1.35 | WP_090207113.1 | -

Genes: WP_090208416.1, WP_090204996.1, WP_090204999.1, WP_090206247.1, WP_090207761.1, WP_090203647.1, WP_090206683.1, WP_090203651.1, WP_090203656.1, WP_090204764.1, WP_090206274.1, WP_090207970.1, WP_090207113.1, WP_090206293.1, WP_090203659.1

Subsystem: Membrane Lipid Metabolism